# Galactose metabolism - Methylomagnum ishizawai
KEGG pathway misz00052
Organism: Methylomagnum ishizawai (Prokaryotes > Bacteria > other Gammaproteobacteria > Methylomagnum)
Genes are placed on KEGG's reference pathway by orthology. The organism may not use every step.
Class: Metabolism > Carbohydrate metabolism

## UDP-Gal biosynthesis, Gal => UDP-Gal (module M00554, complete in this genome)
(1) alpha-D-Galactose => alpha-D-Galactose 1-phosphate. ATP + alpha-D-Galactose <=> ADP + alpha-D-Galactose 1-phosphate (R01092, EC 2.7.1.6). Catalysed by galactokinase: MishRS11D_41760.
(2) alpha-D-Galactose 1-phosphate <=> UDP-alpha-D-galactose. UDP-glucose + alpha-D-Galactose 1-phosphate <=> D-Glucose 1-phosphate + UDP-alpha-D-galactose (R00955, EC 2.7.7.12). Catalysed by UDPglucose--hexose-1-phosphate uridylyltransferase: MishRS11D_41750.

## UDP-Galf biosynthesis, UDP-Glc => UDP-Galf (module M01004, complete in this genome)
(1) UDP-glucose <=> UDP-alpha-D-galactose (R00291, EC 5.1.3.2). Catalysed by UDP-glucose 4-epimerase: galE (MishRS11D_34470).
(2) UDP-alpha-D-galactose <=> UDP-alpha-D-galactofuranose (R00505, EC 5.4.99.9). Catalysed by UDP-galactopyranose mutase: MishRS11D_18080, MishRS11D_41730.

## Further reactions
- D-Tagatose 6-phosphate <=> D-Tagatose 1,6-bisphosphate. D-Tagatose 6-phosphate + ATP <=> D-Tagatose 1,6-bisphosphate + ADP (R03236, EC 2.7.1.144). Catalysed by tagatose 6-phosphate kinase: MishRS11D_33460.
- alpha-D-Glucose <=> alpha-D-Glucose 6-phosphate. ATP + alpha-D-Glucose <=> ADP + alpha-D-Glucose 6-phosphate (R01786, EC 2.7.1.2). Catalysed by glucokinase: glk (MishRS11D_38350).
- Galactan => D-Galactose. Galactan + H2O <=> D-Galactose + Galactan (R01105, EC 3.2.1.23). Catalysed by beta-galactosidase: MishRS11D_34740.
- Sucrose => D-Glucose + D-Fructose. Sucrose + H2O <=> D-Fructose + D-Glucose (R00801, EC 3.2.1.20). Catalysed by alpha-glucosidase: MishRS11D_34750.
- D-Glucose 1-phosphate <=> UDP-glucose. UTP + D-Glucose 1-phosphate <=> Diphosphate + UDP-glucose (R00289, EC 2.7.7.9). Catalysed by UTP--glucose-1-phosphate uridylyltransferase: galU (MishRS11D_14840).
- D-Glucose 1-phosphate <=> alpha-D-Glucose 6-phosphate (R00959, EC 5.4.2.2). Catalysed by phosphoglucomutase: MishRS11D_40640; phosphomannomutase / phosphoglucomutase: MishRS11D_06890.

## Modules complete in this genome
- UDP-Gal biosynthesis, Gal => UDP-Gal (M00554)
- UDP-Galf biosynthesis, UDP-Glc => UDP-Galf (M01004)
